L-proline degradation into L-glutamate in Allosphingosinicella humi

Class: Amino-acid degradation. Proteins placed by automatic annotation (unreviewed entries).

Sub-pathway: L-glutamate from L-proline
Step 2 of 2: L-glutamate gamma-semialdehyde dehydrogenase (EC 1.2.1.88); proline dehydrogenase (EC 1.5.5.2). Genes: DF286_04330 (A0A2U2J1M8)
  L-glutamate 5-semialdehyde + NAD(+) + H2O = L-glutamate + NADH + 2 H(+) [RHEA:30235]
  L-proline + a quinone = (S)-1-pyrroline-5-carboxylate + a quinol + H(+) [RHEA:23784]
